Pathway: Arginine and proline metabolism - Candidatus Nitrosocosmicus franklandianus
KEGG pathway nfn00330
Organism: Candidatus Nitrosocosmicus franklandianus (Prokaryotes > Archaea > Nitrososphaerota > Nitrosocosmicus)
Projected from a reference pathway through KEGG orthologs, so not all of it need apply to this organism.
Class: Metabolism > Amino acid metabolism

Polyamine biosynthesis, arginine => agmatine => putrescine => spermidine (module M00133, partly present):
1. L-Arginine => Agmatine. L-Arginine <=> Agmatine + CO2 (R00566, EC 4.1.1.19). Catalysed by arginine decarboxylase: pdaD (NFRAN_1073).
2. Agmatine => Putrescine. Agmatine + H2O <=> Putrescine + Urea (R01157, EC 3.5.3.11). Catalysed by agmatinase: NFRAN_0008, pah (NFRAN_1710).
3. New starting compound: S-Adenosyl-L-methionine => S-Adenosylmethioninamine. Reaction R00178. No gene is listed for this step.
4. S-Adenosylmethioninamine + Putrescine => Spermidine. Reaction R01920. No gene is listed for this step.

Further reactions:
Creatinine <=> Creatine. Creatinine + H2O <=> Creatine (R01884, EC 3.5.2.10). Catalysed by creatinine amidohydrolase: crnA (NFRAN_2349).
N-Methylhydantoin <=> N-Carbamoylsarcosine. ATP + N-Methylhydantoin + 2 H2O <=> ADP + Orthophosphate + N-Carbamoylsarcosine (R03187, EC 3.5.2.14). Catalysed by N-methylhydantoinase A: NFRAN_1395.
L-erythro-4-Hydroxyglutamate => (4R)-4-Hydroxy-2-oxoglutarate. L-erythro-4-Hydroxyglutamate + 2-Oxoglutarate <=> (4R)-4-Hydroxy-2-oxoglutarate + L-Glutamate (R05052, EC 2.6.1.1). Catalysed by aspartate aminotransferase: aspC (NFRAN_0118).
